A KEGG organism pathway
Organism: Neodiprion fabricii (Eukaryotes > Animals > Insects > Hymenoptera)
Derived from the reference map by orthology, which does not show that the pathway is active here.

## Reactions
- Retinal => Retinoate. Retinal + NAD+ + H2O <=> Retinoate + NADH + H+ (R02123, EC 1.2.1.36). Catalysed by retinal dehydrogenase: 124185422, 124185431, 124185436, 124185441, 124185448.
- Retinoate => all-trans-Retinoyl-beta-glucuronide. Retinoate + UDP-glucuronate <=> all-trans-Retinoyl-beta-glucuronide + UDP (R02902, EC 2.4.1.17). Catalysed by glucuronosyltransferase: 124175098, 124175100, 124175247, 124175249, 124175909, 124175910, 124175911, 124175912, 124175913, 124175914, 124177703, 124180789, 124183361, 124183362, 124183363, 124183364, 124183366, 124183367, 124183368, 124183369, 124183370, 124183522, 124183523, 124184423, 124184695, 124184697, 124184811, 124185408, 124185411, 124186628, 124186629, 124186630, 124186631, 124186762, 124186764, 124187007, 124187008, 124187009, 124187062.
- 11-cis-Retinol => 11-cis-Retinyl palmitate. Palmitoyl-CoA + 11-cis-Retinol <=> CoA + 11-cis-Retinyl palmitate (R08381, EC 2.3.1.76). Catalysed by diacylglycerol O-acyltransferase 1: mdy (124175536).
- 9-cis-Retinal => 9-cis-Retinoic acid. 9-cis-Retinal + NAD+ + H2O <=> 9-cis-Retinoic acid + NADH + H+ (R08385, EC 1.2.1.36). Catalysed by retinal dehydrogenase: 124185422, 124185431, 124185436, 124185441, 124185448.
- 9-cis-Retinol <=> 9-cis-Retinal. 9-cis-Retinol + NADP+ <=> 9-cis-Retinal + NADPH + H+ (R08383, EC 1.1.1.-). Catalysed by dehydrogenase/reductase SDR family member 4: DHRS4 (124179016); retinol dehydrogenase 12: 124174383, 124174384, 124174385, 124174386, 124185944.
- Retinol <=> Retinal. Retinol + NAD+ <=> Retinal + NADH + H+ (R02124, EC 1.1.1.1, 1.1.1.105). Catalysed by S-(hydroxymethyl)glutathione dehydrogenase / alcohol dehydrogenase: Fdh (124179784); all-trans-retinol dehydrogenase (NAD+): firl (124178074), 124187799, 124187800.
- Retinol => Retinyl ester. Acyl-CoA + Retinol <=> CoA + Retinyl ester (R02366, EC 2.3.1.76). Catalysed by diacylglycerol O-acyltransferase 1: mdy.
- Retinol <=> Retinyl palmitate. Palmitoyl-CoA + Retinol <=> CoA + Retinyl palmitate (R02367, EC 2.3.1.76). Catalysed by diacylglycerol O-acyltransferase 1: mdy.
- Retinol <=> Retinal. Retinol + NADP+ <=> Retinal + NADPH + H+ (R08379, EC 1.1.1.300). Catalysed by dehydrogenase/reductase SDR family member 4: DHRS4; retinol dehydrogenase 12: 124174383, 124174384, 124174385, 124174386, 124185944; retinol dehydrogenase 13: 124180956.

The pathway described above: Retinol metabolism - Neodiprion fabricii
KEGG pathway nfb00830
Class: Metabolism > Metabolism of cofactors and vitamins
